MapMan bin: Protein translocation > chloroplast > outer envelope TOC translocation system > receptor GTPase (Toc90/120/132/159)
Species: Helianthus annuus
Database: MapMan bin assignment (PLAZA 5.0)
Identifier: 23.1.2.2
Parent bin: Protein translocation > chloroplast > outer envelope TOC translocation system

Genes assigned to this bin (5):
HanXRQChr05g0143561, HanXRQChr10g0284601, HanXRQChr15g0479031, HanXRQChr07g0186861, HanXRQChr15g0465731
